Folate biosynthesis in Candidatus Pelagisphaera phototrophica

Genome GCF_014529625.1 (Verrucomicrobiota); 7 of 9 orthologous groups present.

- FolE2, GTP cyclohydrolase II (COG1469; EC 3.5.4.16): GA004_RS05795 (WP_283396362.1, 327 aa)
  GTP + H2O = 7,8-dihydroneopterin 3'-triphosphate + formate + H(+)
- NIF3, GTP cyclohydrolase II (COG0327; EC 3.5.4.16): GA004_RS14640 (WP_283394621.1, 251 aa)
  GTP + H2O = 7,8-dihydroneopterin 3'-triphosphate + formate + H(+)
- FolB, Dihydroneopterin aldolase (COG1539; EC 4.1.2.25): GA004_RS00615 (WP_283395348.1, 121 aa)
  7,8-dihydroneopterin = 6-hydroxymethyl-7,8-dihydropterin + glycolaldehyde
- FolK, 7,8-dihydro-6-hydroxymethylpterin-pyrophosphokinase (COG0801; EC 2.7.6.3): GA004_RS00610 (WP_283395347.1, 282 aa)
  6-hydroxymethyl-7,8-dihydropterin + ATP = (7,8-dihydropterin-6-yl)methyl diphosphate + AMP + H(+)
- FolP, Dihydropteroate synthase (COG0294; EC 2.5.1.15): GA004_RS00620 (WP_283395349.1, 286 aa)
  (7,8-dihydropterin-6-yl)methyl diphosphate + 4-aminobenzoate = 7,8-dihydropteroate + diphosphate
- FolC, Folylpolyglutamate synthase/Dihydrofolate synthase (COG0285; EC 6.3.2.12;EC 6.3.2.17): GA004_RS08235 (WP_283396848.1, 432 aa)
  7,8-dihydropteroate + L-glutamate + ATP = 7,8-dihydrofolate + ADP + phosphate + H(+); (6S)-5,6,7,8-tetrahydrofolyl-(gamma-L-Glu)(n) + L-glutamate + ATP = (6S)-5,6,7,8-tetrahydrofolyl-(gamma-L-Glu)(n+1) + ADP + phosphate + H(+)
- FolA, Dihydrofolate reductase (COG0262; EC 1.5.1.3): GA004_RS03385 (WP_283395888.1, 157 aa)
  (6S)-5,6,7,8-tetrahydrofolate + NADP(+) = 7,8-dihydrofolate + NADPH + H(+)
Not found in this genome: FolE (COG0302), PhoA (COG1785)
